A KEGG organism pathway
Organism: Microbacter sp. GSS18 (Prokaryotes > Bacteria > Bacteroidota > Microbacter)
The steps and any description are KEGG's general ones. This genome's genes are matched to them by orthology.

Reactions:
  1D-myo-Inositol 3-phosphate => myo-Inositol. 1D-myo-Inositol 3-phosphate + H2O <=> myo-Inositol + Orthophosphate (R01187, EC 3.1.3.25). Catalysed by myo-inositol-1(or 4)-monophosphatase: P0L94_17880.
  Inositol 1-phosphate => myo-Inositol. Inositol 1-phosphate + H2O <=> myo-Inositol + Orthophosphate (R01185, EC 3.1.3.25). Catalysed by myo-inositol-1(or 4)-monophosphatase: P0L94_17880.
  myo-Inositol <=> 2,4,6/3,5-Pentahydroxycyclohexanone. myo-Inositol + NAD+ <=> 2,4,6/3,5-Pentahydroxycyclohexanone + NADH + H+ (R01183, EC 1.1.1.18). Catalysed by myo-inositol 2-dehydrogenase / D-chiro-inositol 1-dehydrogenase: P0L94_17985.
  2,4,6/3,5-Pentahydroxycyclohexanone <=> 3D-3,5/4-Trihydroxycyclohexane-1,2-dione. 2,4,6/3,5-Pentahydroxycyclohexanone <=> 3D-3,5/4-Trihydroxycyclohexane-1,2-dione + H2O (R02782, EC 4.2.1.44). Catalysed by inosose dehydratase: P0L94_17980.
  3D-3,5/4-Trihydroxycyclohexane-1,2-dione => 5-Deoxy-D-glucuronate. 3D-3,5/4-Trihydroxycyclohexane-1,2-dione + H2O <=> 5-Deoxy-D-glucuronate (R08603, EC 3.7.1.22). Catalysed by 3D-(3,5/4)-trihydroxycyclohexane-1,2-dione acylhydrolase (decyclizing): iolD (P0L94_17975).
  5-Deoxy-D-glucuronate <=> 2-Deoxy-5-keto-D-gluconic acid (R08503, EC 5.3.1.30). Catalysed by 5-deoxy-glucuronate isomerase: iolB (P0L94_17970).
  2-Deoxy-5-keto-D-gluconic acid => 2-Deoxy-5-keto-D-gluconic acid 6-phosphate. 2-Deoxy-5-keto-D-gluconic acid + ATP <=> 2-Deoxy-5-keto-D-gluconic acid 6-phosphate + ADP (R05661, EC 2.7.1.92). Catalysed by 5-dehydro-2-deoxygluconokinase: iolC (P0L94_17955).
  3-Oxopropanoate => Acetyl-CoA. 3-Oxopropanoate + CoA + NAD+ <=> Acetyl-CoA + CO2 + NADH + H+ (R00705, EC 1.2.1.18, 1.2.1.27). Catalysed by malonate-semialdehyde dehydrogenase (acetylating) / methylmalonate-semialdehyde dehydrogenase: P0L94_10870, P0L94_11005, P0L94_17965.
  3-Oxopropanoate => Acetyl-CoA. 3-Oxopropanoate + CoA + NADP+ <=> Acetyl-CoA + CO2 + NADPH + H+ (R00706, EC 1.2.1.18). Catalysed by malonate-semialdehyde dehydrogenase (acetylating) / methylmalonate-semialdehyde dehydrogenase: P0L94_10870, P0L94_11005, P0L94_17965.
  Glycerone phosphate => D-Glyceraldehyde 3-phosphate. D-Glyceraldehyde 3-phosphate <=> Glycerone phosphate (R01015, EC 5.3.1.1). Catalysed by triosephosphate isomerase (TIM): tpiA (P0L94_05850), P0L94_11560.
  myo-Inositol 4-phosphate => myo-Inositol. myo-Inositol 4-phosphate + H2O <=> myo-Inositol + Orthophosphate (R01186, EC 3.1.3.25). Catalysed by myo-inositol-1(or 4)-monophosphatase: P0L94_17880.
  1D-chiro-Inositol <=> 1-Keto-D-chiro-inositol. 1D-chiro-Inositol + NAD+ <=> 1-Keto-D-chiro-inositol + NADH + H+ (R09951, EC 1.1.1.369). Catalysed by myo-inositol 2-dehydrogenase / D-chiro-inositol 1-dehydrogenase: P0L94_17985.
  scyllo-Inositol <=> 2,4,6/3,5-Pentahydroxycyclohexanone. scyllo-Inositol + NADP+ <=> 2,4,6/3,5-Pentahydroxycyclohexanone + NADPH + H+ (R09954, EC 1.1.1.-). Catalysed by scyllo-inositol 2-dehydrogenase (NADP+): P0L94_18145.

This pathway is Inositol phosphate metabolism - Microbacter sp. GSS18.
KEGG pathway mica00562
Class: Metabolism > Carbohydrate metabolism
